A KEGG organism pathway
Organism: Robbsia andropogonis (Prokaryotes > Bacteria > Betaproteobacteria > Robbsia)
Projected from a reference pathway through KEGG orthologs, so not all of it need apply to this organism.
Only part of this genome's gene assignments is listed here.

## Reactions
* 3-Phospho-D-glyceroyl phosphate => D-Glyceraldehyde 3-phosphate. D-Glyceraldehyde 3-phosphate + Orthophosphate + NAD+ <=> 3-Phospho-D-glyceroyl phosphate + NADH + H+ (R01061, EC 1.2.1.12). Catalysed by glyceraldehyde 3-phosphate dehydrogenase (phosphorylating): gap (ACQUFY_14255).
* D-Glyceraldehyde 3-phosphate <=> Glycerone phosphate (R01015, EC 5.3.1.1). Catalysed by triosephosphate isomerase (TIM): tpiA (ACQUFY_11645).
* D-Glyceraldehyde 3-phosphate + Glycerone phosphate => D-Fructose 1,6-bisphosphate. D-Fructose 1,6-bisphosphate <=> Glycerone phosphate + D-Glyceraldehyde 3-phosphate (R01068, EC 4.1.2.13). Catalysed by fructose-bisphosphate aldolase, class II: fba (ACQUFY_04855).
* D-Erythrose 4-phosphate + Glycerone phosphate => Sedoheptulose 1,7-bisphosphate. Sedoheptulose 1,7-bisphosphate <=> Glycerone phosphate + D-Erythrose 4-phosphate (R01829, EC 4.1.2.13). Catalysed by fructose-bisphosphate aldolase, class II: fba.
* D-Erythrose 4-phosphate + D-Fructose 6-phosphate => Sedoheptulose 7-phosphate + D-Glyceraldehyde 3-phosphate. Sedoheptulose 7-phosphate + D-Glyceraldehyde 3-phosphate <=> D-Erythrose 4-phosphate + D-Fructose 6-phosphate (R08575, EC 2.2.1.2). Catalysed by transaldolase: tal (ACQUFY_12635).
* D-Ribose 5-phosphate <=> D-Ribulose 5-phosphate (R01056, EC 5.3.1.6). Catalysed by ribose 5-phosphate isomerase A: rpiA (ACQUFY_07430).

Name of this pathway: Carbon fixation in photosynthetic organisms - Robbsia andropogonis
KEGG pathway rand00710
Class: Metabolism > Energy metabolism
